Organism: Marisediminitalea alba. Proteins placed by automatic annotation (unreviewed entries).

Sub-pathway: glycine from L-threonine
Step 1 of 2: L-threonine 3-dehydrogenase (EC 1.1.1.103). Genes: tdh (C6Y40_04615, A0A2S9VE44)
  L-threonine + NAD(+) = (2S)-2-amino-3-oxobutanoate + NADH + H(+) [RHEA:13161]
Step 2 of 2: glycine C-acetyltransferase (EC 2.3.1.29). Genes: kbl (C6Y40_04620, A0A2S9VE61)
  glycine + acetyl-CoA = (2S)-2-amino-3-oxobutanoate + CoA [RHEA:20736]

Pathway: L-threonine degradation via oxydo-reductase pathway (amino-acid degradation) in Marisediminitalea alba.
